# Acarbose and validamycin biosynthesis - Comamonas thiooxydans
KEGG pathway ctt00525
Organism: Comamonas thiooxydans (Prokaryotes > Bacteria > Betaproteobacteria > Comamonas)
The steps and any description are KEGG's general ones. This genome's genes are matched to them by orthology.
Class: Metabolism > Biosynthesis of other secondary metabolites

Reactions:
* D-Glucose 1-phosphate => dTDP-glucose. dTTP + D-Glucose 1-phosphate <=> Diphosphate + dTDP-glucose (R02328, EC 2.7.7.24). Catalysed by glucose-1-phosphate thymidylyltransferase: CtCNB1_2760, CtCNB1_4229.
* dTDP-glucose => dTDP-4-oxo-6-deoxy-D-glucose. dTDP-glucose <=> dTDP-4-oxo-6-deoxy-D-glucose + H2O (R06513, EC 4.2.1.46). Catalysed by dTDP-glucose 4,6-dehydratase: CtCNB1_2762, CtCNB1_4232.

Compounds on the reference map, across all species:
D-Glucose 1-phosphate; dTDP-glucose; dTDP-4-amino-4,6-dideoxy-D-glucose; Acarbose; dTDP-4-oxo-6-deoxy-D-glucose; Validamycin A; 2-epi-5-epi-Valiolone; 2-epi-5-epi-Valiolone 7-phosphate; 5-epi-Valiolone 7-phosphate; 5-epi-Valiolone; 2-Keto-5-epi-valiolone; Valienone; Valienone 7-phosphate; Salbostatin; Cetoniacytone A; Validoxylamine A; alpha-D-Sedoheptulopyranose 7-phosphate; Acarbose 7IV-phosphate; 5-epi-Valiolol 7-phosphate; 1-epi-Valienol 7-phosphate; 1,7-Diphospho-1-epi-valienol; NDP-1-epi-valienol 7-phosphate; dTDP-acarviose-7-phosphate; 1-epi-Valienol 1-phosphate; NDP-1-epi-valienol; Salbostatin 6'-phosphate; Validamine 7-phosphate; Validone 7-phosphate; Validoxylamine A 7'-phosphate; 2-Amino-5-epi-valiolone; 2-Aminovalienone; Cetoniacytone B; Validamycin B; Valienol 1-phosphate; GDP-valienol; Valienol 7-phosphate

Related pathways:
* Pentose phosphate pathway; Amino sugar and nucleotide sugar metabolism
